# Amino acid metabolism > amino acid racemization

Organism: Cucumis sativus
Source: MapMan bin assignment (MapMan store resource 536)

Amino acid metabolism > amino acid racemization > PLP-dependent serine racemase (1):
- csav3_5g002940

Amino acid metabolism > amino acid racemization > PLP-independent amino acid racemase (4):
csav3_7g028230, csav3_7g028220, csav3_7g028670, csav3_7g028680

Identifier: 4.7
Parent bin: Amino acid metabolism
Child terms with annotated genes: Amino acid metabolism > amino acid racemization > PLP-dependent serine racemase (1); Amino acid metabolism > amino acid racemization > PLP-independent amino acid racemase (4)
